Signaling pathways regulating pluripotency of stem cells - Mus musculus (house mouse)
KEGG pathway mmu04550
Organism: Mus musculus (house mouse) (Eukaryotes > Animals > Mammals > Rodents)
Class: Cellular Processes > Cellular community - eukaryotes

Pluripotent stem cells (PSCs) are basic cells with an indefinite self-renewal capacity and the potential to generate all the cell types of the three germinal layers. The types of PSCs known to date include embryonic stem (ES) and induced pluripotent stem (iPS) cells. ES cells are derived from the inner cell mass (ICM) of blastocyst-stage embryos. iPS cells are generated by reprogramming somatic cells back to pluripotent state with defined reprogramming factors, Oct4, Sox2, Klf4 and c-Myc (also known as Yamanaka factors). PSCs including ES cells and iPS cells are categorized into two groups by their morphology, gene expression profile and external signal dependence. Conventional mouse-type ES/iPS cells are called 'naive state' cells. They are mainly maintained under the control of LIF and BMP signaling. On the other hand, human-type ES/iPS cells, which are in need of Activin and FGF signaling, are termed 'primed state'. However, these signaling pathways converge towards the activation of a core transcriptional network that is similar in both groups and involves OCt4, Nanog and Sox2. The three transcription factors and their downstream target genes coordinately promote self-renewal and pluripotency.

[Interactions and regulation]
* Lif activates Il6st/Lifr.
* Il6st/Lifr activates Jak1/Jak2/Jak3, Grb2 and Pik3ca group (Pik3ca, Pik3cd, Pik3r1, Pik3r2, Pik3r3, Pik3cb).
* Pik3ca group indirectly activates Akt1/Akt2/Akt3.
* Grb2 indirectly activates Map2k1/Map2k2.
* Map2k1/Map2k2 activates Mapk1/Mapk3 by phosphorylation.
* Mapk1/Mapk3 inhibits Tbx3.
* Tbx3 induces expression of Nanog.
* Nanog induces expression of Pou5f1.
* Pou5f1 induces expression of Sox2.
* Sox2 induces expression of Nanog.
* Jak1/Jak2/Jak3 activates Stat3.
* Stat3 induces expression of Klf4 and Myc.
* Klf4 induces expression of Sox2.
* Inhba group (Inhba, Inhbb, Inhbc, Inhbe) activates Acvr1b group (Acvr1b, Acvr2a, Acvr2b, Acvr1c).
* Acvr1b group activates Smad2/Smad3.
* Nodal activates Acvr1b group.
* Bmp4 activates Acvr1 group (Acvr1, Bmpr1a, Bmpr1b, Bmpr2).
* Acvr1 group activates Smad1/Smad5/Smad9.
* Acvr1 group indirectly inhibits Mapk1/Mapk3 and Mapk11 group (Mapk11, Mapk13, Mapk14, Mapk12).
* Smad1/Smad5/Smad9 induces expression of Dusp9 and Id1 group (Id1, Id2, Id3, Id4).
* Smad1/Smad5/Smad9 binds Smad4.
* Dusp9 inhibits Mapk1/Mapk3.
* Wnt8a group (Wnt8a, Wnt9a, Wnt1, Wnt10a, Wnt10b, Wnt11, Wnt9b, Wnt2, Wnt2b, Wnt3, Wnt3a, Wnt4, Wnt5a, Wnt5b, Wnt6, Wnt7a, Wnt7b, Wnt8b, Wnt16) activates Fzd1 group (Fzd1, Fzd3, Fzd4, Fzd5, Fzd6, Fzd7, Fzd8, Fzd9, Fzd2, Fzd10).
* Fzd1 group activates Dvl1/Dvl2/Dvl3.
* Dvl1/Dvl2/Dvl3 inhibits Gsk3b.
* Gsk3b inhibits Ctnnb1 by phosphorylation.
* Ctnnb1 inhibits Tcf3.
* Tcf3 represses expression of Esrrb.
* The complex of Apc/Apc2 + Axin1/Axin2 + Ctnnb1 activates Tcf7.
* Smad2/Smad3 binds Smad4.
* Fgf2 activates Fgfr1 group (Fgfr1, Fgfr2, Fgfr3, Fgfr4).
* Fgfr1 group activates Hras/Kras/Nras and Pik3ca group.
* Hras/Kras/Nras activates Raf1.
* Raf1 activates Map2k1/Map2k2 by phosphorylation.
* Igf1 activates Igf1r.
* Igf1r activates Pik3ca group.
* Gsk3b inhibits Myc by phosphorylation.

[Genes]
* Raf1 (110157): RAF proto-oncogene serine/threonine-protein kinase isoform 1 [K04366; EC 2.7.11.1]
* Acvr1 (11477): activin receptor type-1 precursor [K04675; EC 2.7.11.30]
* Acvr1b (11479): activin receptor type-1B precursor [K13567; EC 2.7.11.30]
* Acvr2a (11480): activin receptor type-2A precursor [K04670, K13596; EC 2.7.11.30, 2.7.11.30]
* Acvr2b (11481): activin receptor type-2B precursor [K13596; EC 2.7.11.30]
* Akt1 (11651): RAC-alpha serine/threonine-protein kinase isoform 1 [K04456; EC 2.7.11.1]
* Akt2 (11652): RAC-beta serine/threonine-protein kinase [K04456; EC 2.7.11.1]
* Apc (11789): adenomatous polyposis coli protein isoform 2 [K02085]
* Zfhx3 (11906): zinc finger homeobox protein 3 [K09378]
* Axin1 (12005): axin-1 isoform 2 [K02157]
* Axin2 (12006): axin-2 [K04385]
* Bmi1 (12151): polycomb complex protein BMI-1 [K11459]
* Bmp4 (12159): bone morphogenetic protein 4 preproprotein [K04662]
* Bmpr1a (12166): bone morphogenetic protein receptor type-1A precursor [K04673; EC 2.7.11.30]
* Bmpr1b (12167): bone morphogenetic protein receptor type-1B isoform a precursor [K13578; EC 2.7.11.30]
* Bmpr2 (12168): bone morphogenetic protein receptor type-2 precursor [K04671; EC 2.7.11.30]
* Ctnnb1 (12387): catenin beta-1 [K02105]
* Dlx5 (13395): homeobox protein DLX-5 isoform 1 [K18489]
* Dvl1 (13542): segment polarity protein dishevelled homolog DVL-1 isoform 1 [K02353]
* Dvl2 (13543): segment polarity protein dishevelled homolog DVL-2 [K02353]
* Dvl3 (13544): segment polarity protein dishevelled homolog DVL-3 isoform 1 [K02353]
* Lefty1 (13590): left-right determination factor 1 preproprotein [K04668]
* Esx1 (13984): homeobox protein ESX1 [K18491]
* Smarcad1 (13990): SWI/SNF-related matrix-associated actin-dependent regulator of chromatin subfamily A containing DEAD/H box 1 isoform 1 [K14439; EC 5.6.2.-]
* Fgf2 (14173): fibroblast growth factor 2 [K18497]
* Fgfr1 (14182): fibroblast growth factor receptor 1 isoform 1 precursor [K04362; EC 2.7.10.1]
* Fgfr2 (14183): fibroblast growth factor receptor 2 isoform 3 precursor [K05093; EC 2.7.10.1]
* Fgfr3 (14184): fibroblast growth factor receptor 3 isoform 1 precursor [K05094; EC 2.7.10.1]
* Fgfr4 (14186): fibroblast growth factor receptor 4 precursor [K05095; EC 2.7.10.1]
* Fzd1 (14362): frizzled-1 precursor [K02432]
* Fzd3 (14365): frizzled-3 precursor [K02329]
* Fzd4 (14366): frizzled-4 precursor [K02354]
* Fzd5 (14367): frizzled-5 precursor [K02375]
* Fzd6 (14368): frizzled-6 isoform 1 precursor [K02376]
* Fzd7 (14369): frizzled-7 precursor [K02432]
* Fzd8 (14370): frizzled-8 precursor [K02375]
* Fzd9 (14371): frizzled-9 precursor [K02842]
* Grb2 (14784): growth factor receptor-bound protein 2 [K04364]
* Hand1 (15110): heart- and neural crest derivatives-expressed protein 1 [K09071]
* Hesx1 (15209): homeobox expressed in ES cells 1 [K09354]
* Onecut1 (15379): hepatocyte nuclear factor 6 [K08026]
* Hoxa1 (15394): homeobox protein Hox-A1 isoform 2 [K09301]
* Hoxb1 (15407): homeobox protein Hox-B1 [K09301]
* Hoxd1 (15429): homeobox protein Hox-D1 [K09301]
* Hras (15461): GTPase HRas isoform 1 [K02833]
* Id1 (15901): DNA-binding protein inhibitor ID-1 isoform 1 [K04680]
* Id2 (15902): DNA-binding protein inhibitor ID-2 [K04680, K17693]
* Id3 (15903): DNA-binding protein inhibitor ID-3 [K17694]
* Id4 (15904): DNA-binding protein inhibitor ID-4 [K17695]
* Igf1 (16000): insulin-like growth factor I isoform 4 preproprotein [K05459]
* Igf1r (16001): insulin-like growth factor 1 receptor precursor [K05087; EC 2.7.10.1]
* Il6st (16195): interleukin-6 receptor subunit beta precursor [K05060]
* Inhba (16323): inhibin beta A chain preproprotein [K04667]
* Inhbb (16324): inhibin beta B chain preproprotein [K22687]
* Inhbc (16325): inhibin beta C chain preproprotein [K22688]
* Inhbe (16326): inhibin beta E chain preproprotein [K22689]
* Isl1 (16392): insulin gene enhancer protein ISL-1 [K09370]
* Jak1 (16451): tyrosine-protein kinase JAK1 isoform 2 [K11217; EC 2.7.10.2]
* Jak2 (16452): tyrosine-protein kinase JAK2 [K04447; EC 2.7.10.2]
* Jak3 (16453): tyrosine-protein kinase JAK3 [K11218; EC 2.7.10.2]
* Jarid2 (16468): protein Jumonji isoform 1 [K11478]
* Klf4 (16600): Krueppel-like factor 4 [K17846]
* Kras (16653): GTPase KRas isoform 2 [K07827]
* Lhx5 (16873): LIM/homeobox protein Lhx5 [K18493]
* Lif (16878): leukemia inhibitory factor isoform a precursor [K05419]
* Lifr (16880): leukemia inhibitory factor receptor isoform 1 precursor [K05058]
* Smad1 (17125): mothers against decapentaplegic homolog 1 [K04676]
* Smad2 (17126): mothers against decapentaplegic homolog 2 isoform 1 [K04500]
* Smad3 (17127): mothers against decapentaplegic homolog 3 [K04500, K23605]
* Smad4 (17128): mothers against decapentaplegic homolog 4 isoform 1 [K04501]
* Smad5 (17129): mothers against decapentaplegic homolog 5 [K16790]
* Meis1 (17268): homeobox protein Meis1 isoform B [K15613]
* Myc (17869): myc proto-oncogene protein isoform a [K04377]
* Myf5 (17877): myogenic factor 5 [K18484]
* Neurog1 (18014): neurogenin-1 [K09081]
* Nodal (18119): nodal preproprotein [K04666]
* Nras (18176): GTPase NRas [K07828]
* Otx1 (18423): homeobox protein OTX1 [K09326]
* Pax6 (18508): paired box protein Pax-6 isoform 2 [K08031]
* Pik3ca (18706): phosphatidylinositol 4,5-bisphosphate 3-kinase catalytic subunit alpha isoform [K00922; EC 2.7.1.153]
* Pik3cd (18707): phosphatidylinositol 4,5-bisphosphate 3-kinase catalytic subunit delta isoform isoform a [K00922; EC 2.7.1.153]
* Pik3r1 (18708): phosphatidylinositol 3-kinase regulatory subunit alpha isoform 2 [K02649]
* Pik3r2 (18709): phosphatidylinositol 3-kinase regulatory subunit beta isoform 1 [K02649]
* Pik3r3 (18710): phosphatidylinositol 3-kinase regulatory subunit gamma isoform 1 [K02649]
* Pou5f1 (18999): POU domain, class 5, transcription factor 1 isoform 1 [K09367]
* Mapk11 (19094): mitogen-activated protein kinase 11 [K04441; EC 2.7.11.24]
* Rest (19712): RE1-silencing transcription factor [K09222]
* Skil (20482): ski-like protein isoform a [K18499]
* Sox2 (20674): transcription factor SOX-2 [K16796]
* Stat3 (20848): signal transducer and activator of transcription 3 isoform 1 [K04692]
* Wnt8a (20890): protein Wnt-8a precursor [K00714]
* Tbx3 (21386): T-box transcription factor TBX3 isoform 1 [K10177]
* Tcf7 (21414): transcription factor 7 isoform 1 [K02620]
* Tcf3 (21423): transcription factor E2-alpha isoform 3 [K09063]
* Wnt9a (216795): protein Wnt-9a precursor [K01064]
* Wnt1 (22408): proto-oncogene Wnt-1 precursor [K03209]
* Wnt10a (22409): protein Wnt-10a precursor [K01357]
* Wnt10b (22410): protein Wnt-10b precursor [K01357]
* Wnt11 (22411): protein Wnt-11 isoform a precursor [K01384]
* Wnt9b (22412): protein Wnt-9b precursor [K01064]
* Wnt2 (22413): protein Wnt-2 precursor [K00182]
* Wnt2b (22414): protein Wnt-2b [K00182]
* Wnt3 (22415): proto-oncogene Wnt-3 precursor [K00312]
* Wnt3a (22416): protein Wnt-3a precursor [K00312]
* Wnt4 (22417): protein Wnt-4 precursor [K00408]
* Wnt5a (22418): protein Wnt-5a isoform 1 precursor [K00444]
* Wnt5b (22419): protein Wnt-5b precursor [K00444]
* Wnt6 (22420): protein Wnt-6 precursor [K00445]
* Wnt7a (22421): protein Wnt-7a isoform 1 precursor [K00572]
* Wnt7b (22422): protein Wnt-7b isoform 1 precursor [K00572]
* Wnt8b (22423): protein Wnt-8b precursor [K00714]
* Pcgf2 (22658): polycomb group RING finger protein 2 [K11460]
* Zic3 (22773): zinc finger protein ZIC 3 [K18487]
* Akt3 (23797): RAC-gamma serine/threonine-protein kinase [K04456; EC 2.7.11.1]
* Apc2 (23805): adenomatous polyposis coli protein 2 isoform 2 precursor [K02085]
* Kat6a (244349): histone acetyltransferase KAT6A [K11305; EC 2.3.1.48]
* Esrrb (26380): steroid hormone receptor ERR2 isoform 2 [K08553]
* Map2k1 (26395): dual specificity mitogen-activated protein kinase kinase 1 isoform 1 [K04368; EC 2.7.12.2]
* Map2k2 (26396): dual specificity mitogen-activated protein kinase kinase 2 isoform 1 [K04369; EC 2.7.12.2]
* Mapk1 (26413): mitogen-activated protein kinase 1 [K04371; EC 2.7.11.24]
* Mapk13 (26415): mitogen-activated protein kinase 13 [K04441; EC 2.7.11.24]
* Mapk14 (26416): mitogen-activated protein kinase 14 isoform 1 [K04441; EC 2.7.11.24]
* Mapk3 (26417): mitogen-activated protein kinase 3 [K04371; EC 2.7.11.24]
* Acvr1c (269275): activin receptor type-1C isoform 1 precursor [K13568; EC 2.7.11.30]
* Mapk12 (29857): mitogen-activated protein kinase 12 isoform 1 [K04441; EC 2.7.11.24]
* Lefty2 (320202): left-right determination factor 2 preproprotein [K04668]
* Rif1 (51869): telomere-associated protein RIF1 isoform b [K11138]
* Smad9 (55994): mothers against decapentaplegic homolog 9 [K16791]
* Gsk3b (56637): glycogen synthase kinase-3 beta isoform 1 [K03083; EC 2.7.11.26]
* Fzd2 (57265): frizzled-2 precursor [K02235]
* Pcgf3 (69587): polycomb group RING finger protein 3 isoform 1 [K11488]
* Pcgf1 (69837): polycomb group RING finger protein 1 isoform 1 [K11487]
* Pcgf6 (71041): polycomb group RING finger protein 6 isoform 1 [K11470]
* Nanog (71950): homeobox protein NANOG isoform 1 [K10164]
* Pik3cb (74769): phosphatidylinositol 4,5-bisphosphate 3-kinase catalytic subunit beta isoform [K00922; EC 2.7.1.153]
* Dusp9 (75590): dual specificity protein phosphatase 9 [K18498; EC 3.1.3.16, 3.1.3.48]
* Pcgf5 (76073): polycomb group RING finger protein 5 isoform 1 [K11489]
* Setdb1 (84505): histone-lysine N-methyltransferase SETDB1 isoform a [K11421; EC 2.1.1.366]
* Wnt16 (93735): protein Wnt-16 precursor [K01558]
* Fzd10 (93897): frizzled-10 precursor [K02842]

[Related pathways]
* MAPK signaling pathway; PI3K-Akt signaling pathway; Wnt signaling pathway; TGF-beta signaling pathway; JAK-STAT signaling pathway

[References]
* Bhartiya D and Lenka N (ed). Pluripotent Stem Cells InTech (2013) doi:10.5772/45917
* Hassani SN et al. Signaling roadmap modulating naive and primed pluripotency. Stem Cells Dev 23:193-208 (2014) doi:10.1089/scd.2013.0368
* Jaenisch R and Young R. Stem cells, the molecular circuitry of pluripotency and nuclear reprogramming. Cell 132:567-82 (2008) doi:10.1016/j.cell.2008.01.015
* Zhang H and Wang ZZ. Mechanisms that mediate stem cell self-renewal and differentiation. J Cell Biochem 103:709-18 (2008) doi:10.1002/jcb.21460
* Itoh F et al. Roles of TGF-beta family signals in the fate determination of pluripotent stem cells. Semin Cell Dev Biol 32C:98-106 (2014) doi:10.1016/j.semcdb.2014.05.017
* Saunders A et al. Concise review: pursuing self-renewal and pluripotency with the stem cell factor Nanog. Stem Cells 31:1227-36 (2013) doi:10.1002/stem.1384
* Kuijk EW et al. The different shades of mammalian pluripotent stem cells. Hum Reprod Update 17:254-71 (2011) doi:10.1093/humupd/dmq035
* Okita K and Yamanaka S. Intracellular signaling pathways regulating pluripotency of embryonic stem cells. Curr Stem Cell Res Ther 1:103-11 (2006) doi:10.2174/157488806775269061
* Niwa H et al. A parallel circuit of LIF signalling pathways maintains pluripotency of mouse ES cells. Nature 460:118-22 (2009) doi:10.1038/nature08113
* Nakai-Futatsugi Y and Niwa H. Transcription factor network in embryonic stem cells: heterogeneity under the stringency. Biol Pharm Bull 36:166-70 (2013) doi:10.1248/bpb.b12-00958
* Medvedev SP et al. Molecular basis of Mammalian embryonic stem cell pluripotency and self-renewal. Acta Naturae 2:30-46 (2010)
* Scheper W and Copray S. The molecular mechanism of induced pluripotency: a two-stage switch. Stem Cell Rev 5:204-23 (2009) doi:10.1007/s12015-009-9077-x
* Boyer LA et al. Core transcriptional regulatory circuitry in human embryonic stem cells. Cell 122:947-56 (2005) doi:10.1016/j.cell.2005.08.020
* Wang L et al. The THO complex regulates pluripotency gene mRNA export and controls embryonic stem cell self-renewal and somatic cell reprogramming. Cell Stem Cell 13:676-90 (2013) doi:10.1016/j.stem.2013.10.008
* Hasegawa Y et al. CCL2 enhances pluripotency of human induced pluripotent stem cells by activating hypoxia related genes. Sci Rep 4:5228 (2014) doi:10.1038/srep05228
* Sui L et al. Signaling pathways during maintenance and definitive endoderm differentiation of embryonic stem cells. Int J Dev Biol 57:1-12 (2013) doi:10.1387/ijdb.120115ls
* Do JT and Scholer HR. Regulatory circuits underlying pluripotency and reprogramming. Trends Pharmacol Sci 30:296-302 (2009) doi:10.1016/j.tips.2009.03.003
* Pan G and Thomson JA. Nanog and transcriptional networks in embryonic stem cell pluripotency. Cell Res 17:42-9 (2007) doi:10.1038/sj.cr.7310125
* Loh YH et al. The Oct4 and Nanog transcription network regulates pluripotency in mouse embryonic stem cells. Nat Genet 38:431-40 (2006) doi:10.1038/ng1760
* Loh YH et al. Molecular framework underlying pluripotency. Cell Cycle 7:885-91 (2008) doi:10.4161/cc.7.7.5636
* Greenow K and Clarke AR. Controlling the stem cell compartment and regeneration in vivo: the role of pluripotency pathways. Physiol Rev 92:75-99 (2012) doi:10.1152/physrev.00040.2010
